NAD(+) biosynthesis in Paenibacillus yonginensis

Class: Cofactor biosynthesis. Proteins placed by automatic annotation (unreviewed entries).

Sub-pathway: iminoaspartate from L-aspartate (oxidase route)
Step 1 of 1: L-aspartate oxidase (EC 1.4.3.16). Genes: AWM70_18770 (A0A1B1N4J5)
  L-aspartate + O2 = iminosuccinate + H2O2 [RHEA:25876]

Sub-pathway: nicotinate D-ribonucleotide from nicotinate
Step 1 of 1: nicotinate phosphoribosyltransferase (EC 6.3.4.21). Genes: AWM70_05405 (A0A1B1N6Q9)
  5-phospho-alpha-D-ribose 1-diphosphate + nicotinate + ATP + H2O = nicotinate beta-D-ribonucleotide + ADP + phosphate + diphosphate [RHEA:36163]

Sub-pathway: quinolinate from iminoaspartate
Step 1 of 1: quinolinate synthase (EC 2.5.1.72). Genes: nadA (AWM70_18775, A0A1B1N4N0)
  iminosuccinate + dihydroxyacetone phosphate = quinolinate + phosphate + 2 H2O + H(+) [RHEA:25888]

Sub-pathway: nicotinate D-ribonucleotide from quinolinate
Step 1 of 1: nicotinate-nucleotide diphosphorylase (carboxylating) (EC 2.4.2.19). Genes: AWM70_18765 (A0A1B1N4J0)
  nicotinate beta-D-ribonucleotide + CO2 + diphosphate = quinolinate + 5-phospho-alpha-D-ribose 1-diphosphate + 2 H(+) [RHEA:12733]

Sub-pathway: deamido-NAD(+) from nicotinate D-ribonucleotide
Step 1 of 1: nicotinate-nucleotide adenylyltransferase (EC 2.7.7.18). Genes: nadD (AWM70_11820, A0A1B1N1B6)
  nicotinate beta-D-ribonucleotide + ATP + H(+) = deamido-NAD(+) + diphosphate [RHEA:22860]

Sub-pathway: NAD(+) from deamido-NAD(+) (ammonia route)
Step 1 of 1: NAD(+) synthase (EC 6.3.1.5). Genes: nadE (AWM70_21970, A0A1B1N639)
  deamido-NAD(+) + NH4(+) + ATP = AMP + diphosphate + NAD(+) + H(+) [RHEA:21188]
